Organism: Bifidobacterium primatium. Proteins placed by automatic annotation (unreviewed entries).

Other members. Genes: CS006_09465 (A0A2M9H7K4)

Pathway: proteasomal Pup-dependent pathway (protein degradation) in Bifidobacterium primatium.
